Plp2l1
Organism: Rattus norvegicus (translated from human by orthology)
Identifier: A0A8I5ZT52

Regulation collected from pathway and interaction resources:
- Binding partners, no direction known: A6KDR5 [HPRD, InnateDB, SPIKE; PMID 16169070]; A6KIB5 [HPRD, SPIKE; PMID 16169070]; Plp2l1 [HPRD, MPPI; PMID 9124532]; Tmprss2 [HuRI, IntAct; PMID 32296183]